Organism: Homo sapiens
Modification: phosphorylation
Evidence: text mining, prediction, high-throughput screens or automatic expansion of pathway diagrams; not curated as such by hand; the effect may be indirect

Proteins and sites reported downstream:
1. STAT2: Tyr690 [REACH; PMID 35234370]

Upstream protein: FBN1
Protein name: Fibrillin-1